# Carbon fixation in photosynthetic organisms - Pyrobaculum oguniense
KEGG pathway pog00710
Organism: Pyrobaculum oguniense (Prokaryotes > Archaea > Thermoproteota > Pyrobaculum)
Projected from a reference pathway through KEGG orthologs, so not all of it need apply to this organism.
Class: Metabolism > Energy metabolism

CAM (Crassulacean acid metabolism), dark (module M00168, complete in this genome)
1. Phosphoenolpyruvate + CO2 => Oxaloacetate. Orthophosphate + Oxaloacetate <=> H2O + Phosphoenolpyruvate + CO2 (R00345, EC 4.1.1.31). Catalysed by phosphoenolpyruvate carboxylase: Pogu_1318.
2. Oxaloacetate => (S)-Malate. (S)-Malate + NAD+ <=> Oxaloacetate + NADH + H+ (R00342, EC 1.1.1.37). Catalysed by malate dehydrogenase: Pogu_0643.

Further reactions
3-Phospho-D-glycerate => 3-Phospho-D-glyceroyl phosphate. ATP + 3-Phospho-D-glycerate <=> ADP + 3-Phospho-D-glyceroyl phosphate (R01512, EC 2.7.2.3). Catalysed by phosphoglycerate kinase: Pogu_1599.
3-Phospho-D-glyceroyl phosphate => D-Glyceraldehyde 3-phosphate. D-Glyceraldehyde 3-phosphate + Orthophosphate + NAD+ <=> 3-Phospho-D-glyceroyl phosphate + NADH + H+ (R01061, EC 1.2.1.59). Catalysed by glyceraldehyde-3-phosphate dehydrogenase (NAD(P)+) (phosphorylating): Pogu_1600.
3-Phospho-D-glyceroyl phosphate => D-Glyceraldehyde 3-phosphate. D-Glyceraldehyde 3-phosphate + Orthophosphate + NADP+ <=> 3-Phospho-D-glyceroyl phosphate + NADPH + H+ (R01063, EC 1.2.1.59). Catalysed by glyceraldehyde-3-phosphate dehydrogenase (NAD(P)+) (phosphorylating): Pogu_1600.
D-Glyceraldehyde 3-phosphate <=> Glycerone phosphate (R01015, EC 5.3.1.1). Catalysed by triosephosphate isomerase (TIM): Pogu_1730.
D-Fructose 6-phosphate + D-Glyceraldehyde 3-phosphate <=> D-Erythrose 4-phosphate + D-Xylulose 5-phosphate (R01067, EC 2.2.1.1). Catalysed by transketolase: Pogu_2777, Pogu_2778.
Sedoheptulose 7-phosphate + D-Glyceraldehyde 3-phosphate <=> D-Ribose 5-phosphate + D-Xylulose 5-phosphate (R01641, EC 2.2.1.1). Catalysed by transketolase: Pogu_2777, Pogu_2778.
D-Ribose 5-phosphate <=> D-Ribulose 5-phosphate (R01056, EC 5.3.1.6). Catalysed by ribose 5-phosphate isomerase A: Pogu_2292.
Pyruvate => Phosphoenolpyruvate. ATP + Pyruvate + Orthophosphate <=> AMP + Phosphoenolpyruvate + Diphosphate (R00206, EC 2.7.9.1). Catalysed by pyruvate, orthophosphate dikinase: Pogu_1307.

Modules complete in this genome
CAM (Crassulacean acid metabolism), dark (M00168)
